Pentose phosphate pathway in Pseudomonas berkeleyensis

Class: Carbohydrate degradation. Proteins placed by automatic annotation (unreviewed entries).

Sub-pathway: D-ribose 5-phosphate from D-ribulose 5-phosphate (non-oxidative stage)
Step 1 of 1: ribose-5-phosphate isomerase (EC 5.3.1.6). Genes: rpiA (HS968_23810, A0A7G5DMN3)
  aldehydo-D-ribose 5-phosphate = D-ribulose 5-phosphate [RHEA:14657]

Sub-pathway: D-glyceraldehyde 3-phosphate and beta-D-fructose 6-phosphate from D-ribose 5-phosphate and D-xylulose 5-phosphate (non-oxidative stage)
Step 2 of 3: transaldolase (EC 2.2.1.2). Genes: tal (HS968_10795, A0A7G5DUT3)
  D-sedoheptulose 7-phosphate + D-glyceraldehyde 3-phosphate = D-erythrose 4-phosphate + beta-D-fructose 6-phosphate [RHEA:17053]

Sub-pathway: D-ribulose 5-phosphate from D-glucose 6-phosphate (oxidative stage)
Step 1 of 3: glucose-6-phosphate dehydrogenase (NADP(+)) (EC 1.1.1.49); glucose-6-phosphate dehydrogenase [NAD(P)(+)] (EC 1.1.1.363). Genes: zwf (HS968_25320, A0A7G5DNG9), zwf (HS968_08565, A0A7G5DTM2)
  D-glucose 6-phosphate + NADP(+) = 6-phospho-D-glucono-1,5-lactone + NADPH + H(+) [RHEA:15841]
Step 2 of 3: 6-phosphogluconolactonase (EC 3.1.1.31). Genes: pgl (HS968_08570, A0A7G5DTM3)
  6-phospho-D-glucono-1,5-lactone + H2O = 6-phospho-D-gluconate + H(+) [RHEA:12556]
